Propanoyl-CoA degradation in Paenirhodobacter enshiensis

Class: Metabolic intermediate metabolism. Proteins placed by automatic annotation (unreviewed entries).

Sub-pathway: succinyl-CoA from propanoyl-CoA
Step 1 of 3: propionyl-CoA carboxylase (EC 6.4.1.3). Genes: CG50_03770 (A0A086Y978)
  propanoyl-CoA + hydrogencarbonate + ATP = (S)-methylmalonyl-CoA + ADP + phosphate + H(+) [RHEA:23720]
